One subsystem of EMBL GEMs Marinobacter antarcticus CGMCC 1 10835, a genome-scale metabolic model of Marinobacter antarcticus CGMCC 1 10835: 130 reactions and 130 genes.
The model file names no subsystems; reactions are grouped by the subsystem or pathway that their identifiers have in BiGG, VMH, KEGG or MetaCyc, so a group may be only a fragment of its pathway.

1. 4-aminobenzoate synthase, EC 4.1.3.38
   4-amino-4-deoxychorismate -> 4-Aminobenzoate + H+ + Pyruvate  (cytosol)
   Genes: WP_072796907.1 or WP_084063525.1

2. Dihydropteroate synthase, EC 2.5.1.15
   4-Aminobenzoate + 6-hydroxymethyl-dihydropterin pyrophosphate -> Dihydropteroate + Diphosphate  (cytosol)
   Genes: WP_072796120.1

3. Dihydrofolate synthase, EC 6.3.2.17
   ATP + Dihydropteroate + L-Glutamate -> ADP + 7,8-Dihydrofolate + H+ + Phosphate  (cytosol)
   Genes: WP_072797305.1

4. Dihydrofolate reductase, EC 1.5.1.3
   7,8-Dihydrofolate + H+ + Nicotinamide adenine dinucleotide phosphate - reduced <-> Nicotinamide adenine dinucleotide phosphate + 5,6,7,8-Tetrahydrofolate  (cytosol)
   Genes: WP_072798802.1

5. 1-deoxy-D-xylulose 5-phosphate synthase, EC 2.2.1.7
   Glyceraldehyde 3-phosphate + H+ + Pyruvate -> CO2 + 1-deoxy-D-xylulose 5-phosphate  (cytosol)
   Genes: WP_072798790.1

6. 1-deoxy-D-xylulose reductoisomerase, EC 1.1.1.267
   1-deoxy-D-xylulose 5-phosphate + H+ + Nicotinamide adenine dinucleotide phosphate - reduced -> 2-C-methyl-D-erythritol 4-phosphate + Nicotinamide adenine dinucleotide phosphate  (cytosol)
   Genes: WP_072799461.1

7. 2-C-methyl-D-erythritol 4-phosphate cytidylyltransferase, EC 2.7.7.60
   2-C-methyl-D-erythritol 4-phosphate + CTP + H+ -> 4-(cytidine 5'-diphospho)-2-C-methyl-D-erythritol + Diphosphate  (cytosol)
   Genes: WP_072797911.1

8. 4-(cytidine 5'-diphospho)-2-C-methyl-D-erythritol kinase, EC 2.7.1.148
   4-(cytidine 5'-diphospho)-2-C-methyl-D-erythritol + ATP -> 2-phospho-4-(cytidine 5'-diphospho)-2-C-methyl-D-erythritol + ADP + H+  (cytosol)
   Genes: WP_072798916.1

9. 2-C-methyl-D-erythritol 2,4-cyclodiphosphate synthase, EC 4.6.1.12
   2-phospho-4-(cytidine 5'-diphospho)-2-C-methyl-D-erythritol -> 2-C-methyl-D-erythritol 2,4-cyclodiphosphate + CMP  (cytosol)
   Genes: WP_072797913.1

10. 2C-methyl-D-erythritol 2,4 cyclodiphosphate dehydratase
   2-C-methyl-D-erythritol 2,4-cyclodiphosphate + Nicotinamide adenine dinucleotide - reduced -> 1-hydroxy-2-methyl-2-(E)-butenyl 4-diphosphate + H2O + Nicotinamide adenine dinucleotide  (cytosol)
   Genes: WP_072795022.1

11. 1-hydroxy-2-methyl-2-(E)-butenyl 4-diphosphate reductase (dmpp), EC 1.17.1.2
   H+ + 1-hydroxy-2-methyl-2-(E)-butenyl 4-diphosphate + Nicotinamide adenine dinucleotide - reduced -> Dimethylallyl diphosphate + H2O + Nicotinamide adenine dinucleotide  (cytosol)
   Genes: WP_072798034.1

12. Dimethylallyltranstransferase, EC 2.5.1.1
   Dimethylallyl diphosphate + Isopentenyl diphosphate -> Geranyl diphosphate + Diphosphate  (cytosol)
   Genes: WP_072798792.1

13. Geranyltranstransferase, EC 2.5.1.10
   Geranyl diphosphate + Isopentenyl diphosphate -> Farnesyl diphosphate + Diphosphate  (cytosol)
   Genes: WP_072798792.1

14. Heme O synthase, EC 2.5.1.-
   Farnesyl diphosphate + H2O + Protoheme -> Heme O + Diphosphate  (cytosol)
   Genes: WP_072795232.1

15. Octaprenyl pyrophosphate synthase, EC 2.5.1.90
   Farnesyl diphosphate + 5 Isopentenyl diphosphate -> All-trans-Octaprenyl diphosphate + 5 Diphosphate  (cytosol)
   Genes: WP_072799600.1

16. 1,4-dihydroxy-2-naphthoate octaprenyltransferase, EC 2.5.1.74
   1,4-Dihydroxy-2-naphthoate + H+ + All-trans-Octaprenyl diphosphate -> 2-Demethylmenaquinol 8 + CO2 + Diphosphate  (cytosol)
   Genes: WP_072795566.1

17. S-adenosylmethione:2-demthylmenaquinole methyltransferase (menaquinone 8), EC 2.1.1.163
   2-Demethylmenaquinol 8 + S-Adenosyl-L-methionine -> S-Adenosyl-L-homocysteine + H+ + Menaquinol 8  (cytosol)
   Genes: WP_072796083.1 or WP_072797505.1

18. Hydroxybenzoate octaprenyltransferase, EC 2.5.1.39
   4-Hydroxybenzoate + All-trans-Octaprenyl diphosphate -> 3-Octaprenyl-4-hydroxybenzoate + Diphosphate  (cytosol)
   Genes: WP_072795845.1

19. Octaprenyl-hydroxybenzoate decarboxylase, EC 4.1.1.98
   3-Octaprenyl-4-hydroxybenzoate + H+ -> 2-Octaprenylphenol + CO2  (cytosol)
   Genes: WP_072794873.1

20. 2-Octaprenylphenol hydroxylase
   2-Octaprenylphenol + 0.5 O2 -> 2-Octaprenyl-6-hydroxyphenol  (cytosol)
   Genes: WP_072796081.1

21. Undecaprenyl diphosphate synthase, EC 2.5.1, 2.5.1.31, 2.5.1.
   Farnesyl diphosphate + 8 Isopentenyl diphosphate -> 8 Diphosphate + Undecaprenyl diphosphate  (cytosol)
   Genes: WP_072799459.1

22. 1-hydroxy-2-methyl-2-(E)-butenyl 4-diphosphate reductase (ipdp), EC 1.17.1.2
   H+ + 1-hydroxy-2-methyl-2-(E)-butenyl 4-diphosphate + Nicotinamide adenine dinucleotide - reduced -> H2O + Isopentenyl diphosphate + Nicotinamide adenine dinucleotide  (cytosol)
   Genes: WP_072798034.1 or WP_072799583.1

23. Pyridoxine 5'-phosphate synthase
   1-deoxy-D-xylulose 5-phosphate + Nicotinamide adenine dinucleotide + O-Phospho-4-hydroxy-L-threonine -> CO2 + H+ + 2 H2O + Nicotinamide adenine dinucleotide - reduced + Pyridoxine 5'-phosphate + Phosphate  (cytosol)
   Genes: WP_072795965.1 and WP_072799041.1

24. Pyridoxine 5'-phosphate oxidase, EC 1.4.3.5
   O2 + Pyridoxine 5'-phosphate -> Hydrogen peroxide + Pyridoxal 5'-phosphate  (cytosol)
   Genes: WP_072795127.1 or WP_072796622.1

25. D-alanine transaminase
   D-Alanine + Pyridoxal 5'-phosphate -> Pyridoxamine 5'-phosphate + Pyruvate  (cytosol)
   Genes: WP_072795492.1 or WP_072799622.1 or (WP_072795492.1 and WP_072799622.1)

26. Pyridoxamine 5'-phosphate oxidase, EC 1.4.3.5
   H2O + O2 + Pyridoxamine 5'-phosphate -> Hydrogen peroxide + Ammonium + Pyridoxal 5'-phosphate  (cytosol)
   Genes: WP_072795127.1 or WP_072796622.1

27. Alanine transaminase
   L-Alanine + Pyridoxal 5'-phosphate -> Pyridoxamine 5'-phosphate + Pyruvate  (cytosol)
   Genes: WP_072795492.1 or WP_072799622.1 or (WP_072795492.1 and WP_072799622.1)

28. Thiazole phosphate synthesis
   ATP + Dehydroglycine + 1-deoxy-D-xylulose 5-phosphate + H+ + IscS with bound sulfur + Nicotinamide adenine dinucleotide phosphate - reduced -> 4-Methyl-5-(2-phosphoethyl)-thiazole + AMP + CO2 + 2 H2O + IscS sulfur acceptor protein + Nicotinamide adenine dinucleotide phosphate + Diphosphate  (cytosol)

29. Thiamine-phosphate diphosphorylase, EC 2.5.1.3
   2-Methyl-4-amino-5-hydroxymethylpyrimidine diphosphate + 4-Methyl-5-(2-phosphoethyl)-thiazole + H+ -> Diphosphate + Thiamin monophosphate  (cytosol)
   Genes: WP_072794775.1

30. Thiamine-phosphate kinase, EC 2.7.4.16
   ATP + Thiamin monophosphate -> ADP + Thiamine diphosphate  (cytosol)
   Genes: WP_072799612.1

31. Thiamin pyrophosphatase, EC 3.6.1.15
   H2O + Thiamine diphosphate -> H+ + Phosphate + Thiamin monophosphate  (cytosol)
   Genes: WP_072796992.1

32. ISC Cysteine desulfuration
   L-Cysteine + IscS sulfur acceptor protein -> L-Alanine + IscS with bound sulfur  (cytosol)
   Genes: WP_072798229.1

33. MoaD sulfuration (nadh, assumed)
   IscS with bound sulfur + MoaD Protein with bound AMP + Nicotinamide adenine dinucleotide - reduced -> AMP + IscS sulfur acceptor protein + MoaD Protein with thiocarboxylate + Nicotinamide adenine dinucleotide  (cytosol)
   Genes: WP_072794877.1 and WP_072798229.1

34. Molybdopterin synthase
   Cyclic pyranopterin monophosphate + Cu2+ + 2 MoaD Protein with thiocarboxylate -> 5 H+ + 2 MoaD Protein with carboxylate + Molybdopterin  (cytosol)
   Genes: WP_072794877.1 and WP_072794878.1

35. Molybdopterin synthase sulfurylase
   ATP + H+ + MoaD Protein with carboxylate -> MoaD Protein with bound AMP + Diphosphate  (cytosol)
   Genes: WP_072798926.1

36. Molybdopterin adenylyltransferase, EC 2.7.7.75
   ATP + H+ + Molybdopterin -> Adenylated molybdopterin + Diphosphate  (cytosol)
   Genes: WP_072794875.1

37. Bis-molybdenum cofactor synthase
   Molybdenum cofactor + Adenylated molybdopterin -> AMP + Bis-molybdenum cofactor + Cu2+  (cytosol)
   Genes: WP_072794876.1

38. Bis-molybdopterin guanine dinucleotide synthase (single GDP)
   Bis-molybdenum cofactor + GTP + H+ -> Bis-molybdopterin mono-guanine dinucleotide + Diphosphate  (cytosol)
   Genes: WP_072794892.1 or WP_072794893.1 or WP_072794894.1 or (WP_072794892.1 and WP_072794893.1)

39. Bis-molybdopterin guanine dinucleotide synthase
   Bis-molybdopterin mono-guanine dinucleotide + GTP + H+ -> Bis-molybdopterin guanine dinucleotide + Diphosphate  (cytosol)
   Genes: WP_072794892.1 or WP_072794893.1 or WP_072794894.1 or (WP_072794892.1 and WP_072794893.1)

40. Molybdenum cofactor synthase
   2 H+ + Molybdate + Adenylated molybdopterin -> AMP + Cu2+ + H2O + Molybdenum cofactor  (cytosol)
   Genes: WP_072794876.1

41. S-adenosylmethione:2-demethylmenaquinone methyltransferase
   2-Demethylmenaquinone 8 + S-Adenosyl-L-methionine -> S-Adenosyl-L-homocysteine + H+ + Menaquinone 8  (cytosol)
   Genes: WP_072796083.1 or WP_072796891.1

42. Aspartate 1-decarboxylase, EC 4.1.1.15
   L-Aspartate + H+ -> Beta-Alanine + CO2  (cytosol)
   Genes: WP_072795864.1

43. Pantothenate synthase, EC 6.3.2.1
   Beta-Alanine + ATP + (R)-Pantoate -> AMP + H+ + (R)-Pantothenate + Diphosphate  (cytosol)
   Genes: WP_072794791.1

44. Pantothenate kinase, EC 2.7.1.33
   ATP + (R)-Pantothenate -> D-4'-Phosphopantothenate + ADP + H+  (cytosol)
   Genes: WP_072799890.1

45. Phosphopantothenate-cysteine ligase, EC 6.3.2.5
   D-4'-Phosphopantothenate + CTP + L-Cysteine -> N-((R)-4-Phosphopantothenoyl)-L-cysteine + CMP + H+ + Diphosphate  (cytosol)
   Genes: WP_072795896.1

46. Phosphopantothenoylcysteine decarboxylase, EC 4.1.1.36
   N-((R)-4-Phosphopantothenoyl)-L-cysteine + H+ -> CO2 + Pantetheine 4'-phosphate  (cytosol)
   Genes: WP_072795896.1

47. Pantetheine-phosphate adenylyltransferase, EC 2.7.7.3
   ATP + H+ + Pantetheine 4'-phosphate -> Dephospho-CoA + Diphosphate  (cytosol)
   Genes: WP_072795873.1

48. Dephospho-CoA kinase, EC 2.7.1.24
   ATP + Dephospho-CoA -> ADP + Coenzyme A + H+  (cytosol)
   Genes: WP_072796701.1

49. L-aspartate oxidase, EC 1.4.3.16
   L-Aspartate + O2 -> H+ + Hydrogen peroxide + Iminoaspartate  (cytosol)
   Genes: WP_072799023.1

50. Quinolinate synthase, EC 2.5.1.72
   Dihydroxyacetone phosphate + Iminoaspartate -> 2 H2O + Phosphate + Quinolinate  (cytosol)
   Genes: WP_072797048.1

51. Nicotinate-nucleotide diphosphorylase (carboxylating), EC 2.4.2.19
   2 H+ + 5-Phospho-alpha-D-ribose 1-diphosphate + Quinolinate -> CO2 + Nicotinate D-ribonucleotide + Diphosphate  (cytosol)
   Genes: WP_072797947.1

52. Biotin synthase (ala-L producing)
   L-Cysteine + Dethiobiotin -> L-Alanine + Biotin + 2 H+  (cytosol)
   Genes: WP_072796639.1

53. Biotin synthase, EC 2.8.1.6
   Dethiobiotin + 2 Sulfur <-> Biotin + Hydrogen sulfide  (cytosol)

54. Biotin synthase, EC 2.8.1.6
   S-Adenosyl-L-methionine + Dethiobiotin + Sulfur -> Biotin + 5'-Deoxyadenosine + H+ + L-Methionine  (cytosol)
   Genes: WP_072796639.1

55. 5'-deoxyadenosine nuclosidase
   5'-Deoxyadenosine + H2O -> 5'-deoxyribose + Adenine  (cytosol)

56. Chorismate pyruvate lyase, EC 4.1.3.40
   Chorismate -> 4-Hydroxybenzoate + Pyruvate  (cytosol)
   Genes: WP_072797652.1

57. Cyclic pyranopterin monophosphate synthase, EC 4.1.99.18
   GTP + H2O -> Cyclic pyranopterin monophosphate + Diphosphate  (cytosol)

58. 3,4-Dihydroxy-2-butanone-4-phosphate synthase, EC 4.1.99.12
   D-Ribulose 5-phosphate -> 3,4-dihydroxy-2-butanone 4-phosphate + Formate + H+  (cytosol)
   Genes: WP_072799617.1

59. Riboflavin synthase, EC 2.5.1.78
   4-(1-D-Ribitylamino)-5-aminouracil + 3,4-dihydroxy-2-butanone 4-phosphate -> 6,7-Dimethyl-8-(1-D-ribityl)lumazine + 2 H2O + Phosphate  (cytosol)
   Genes: WP_072796831.1 or WP_072799616.1

60. Riboflavin synthase, EC 2.5.1.9
   2 6,7-Dimethyl-8-(1-D-ribityl)lumazine -> 4-(1-D-Ribitylamino)-5-aminouracil + Riboflavin  (cytosol)

61. Riboflavin kinase, EC 2.7.1.26
   ATP + Riboflavin -> ADP + FMN + H+  (cytosol)
   Genes: WP_072799589.1

62. FMN adenylyltransferase, EC 2.7.7.2
   ATP + FMN + H+ -> Flavin adenine dinucleotide oxidized + Diphosphate  (cytosol)
   Genes: WP_072799589.1

63. FMN reductase, EC 1.5.1.42
   FMN + H+ + Nicotinamide adenine dinucleotide - reduced -> Reduced FMN + Nicotinamide adenine dinucleotide  (cytosol)
   Genes: WP_072794872.1 or WP_072795013.1 or WP_072795052.1

64. FMN reductase, EC 1.5.1.39
   FMN + H+ + Nicotinamide adenine dinucleotide phosphate - reduced -> Reduced FMN + Nicotinamide adenine dinucleotide phosphate  (cytosol)
   Genes: WP_072794872.1 or WP_072795013.1

65. 1,4-dihydroxy-2-napthoyl-CoA synthase
   H+ + O-Succinylbenzoyl-CoA -> 1,4-dihydroxy-2-napthoyl-CoA + H2O  (cytosol)
   Genes: WP_072798474.1

66. 1,4-dihydroxy-2-napthoyl-CoA thioesterase
   1,4-dihydroxy-2-napthoyl-CoA + H2O -> Coenzyme A + 1,4-Dihydroxy-2-naphthoate + H+  (cytosol)
   Genes: WP_072797035.1

67. Erythrose 4-phosphate dehydrogenase, EC 1.2.1.72
   D-Erythrose 4-phosphate + H2O + Nicotinamide adenine dinucleotide <-> 4-Phospho-D-erythronate + 2 H+ + Nicotinamide adenine dinucleotide - reduced  (cytosol)
   Genes: WP_072795786.1 or WP_072796324.1

68. Erythronate 4-phosphate (4per) dehydrogenase, EC 1.1.1.290
   4-Phospho-D-erythronate + Nicotinamide adenine dinucleotide <-> H+ + Nicotinamide adenine dinucleotide - reduced + 2-Oxo-3-hydroxy-4-phosphobutanoate  (cytosol)
   Genes: WP_072796980.1

69. O-Phospho-4-hydroxy-L-threonine:2-oxoglutarate aminotransferase, EC 2.6.1.52
   L-Glutamate + 2-Oxo-3-hydroxy-4-phosphobutanoate <-> 2-Oxoglutarate + O-Phospho-4-hydroxy-L-threonine  (cytosol)
   Genes: WP_072798028.1

70. 4-Hydroxy-L-threonine synthase, EC 4.2.3.1
   H2O + O-Phospho-4-hydroxy-L-threonine -> 4-Hydroxy-L-threonine + Phosphate  (cytosol)
   Genes: WP_072799007.1

71. 4-Hydroxy-L-threonine kinase, EC 2.7.1
   4-Hydroxy-L-threonine + ATP -> ADP + H+ + O-Phospho-4-hydroxy-L-threonine  (cytosol)

72. FAD reductase, EC 1.5.1.45
   Flavin adenine dinucleotide oxidized + H+ + Nicotinamide adenine dinucleotide - reduced -> Flavin adenine dinucleotide reduced + Nicotinamide adenine dinucleotide  (cytosol)
   Genes: WP_072794872.1

73. Fe(III) reduction
   Flavin adenine dinucleotide reduced + 2 Fe3+ -> Flavin adenine dinucleotide oxidized + 2 Fe2+ + 2 H+  (cytosol)
   Genes: WP_072794872.1

74. Ferrochelatase, EC 4.99.1.1
   Fe2+ + Protoporphyrin -> 2 H+ + Protoheme  (cytosol)
   Genes: WP_072797384.1

75. SUF [2Fe-2S] Synthesis II
   ATP + Flavin adenine dinucleotide reduced + 2 Fe2+ + H2O + SufBCD with bound [2Fe-2S] cluster + 2 SufSE with bound sulfur -> ADP + Flavin adenine dinucleotide oxidized + 7 H+ + Phosphate + SufBCD with two bound [2Fe-2S] clusters + 2 SufSE sulfur acceptor complex  (cytosol)

76. SUF [4Fe-4S] Reduction
   Flavin adenine dinucleotide reduced + 2 H+ + SufBCD with two bound [2Fe-2S] clusters -> Flavin adenine dinucleotide oxidized + SufBCD with bound [4Fe-4S] cluster  (cytosol)
   Genes: WP_072796233.1 and WP_072796235.1 and WP_072796237.1

77. SUF [4Fe-4S] Transfer
   4 H+ + SufBCD with bound [4Fe-4S] cluster -> [4Fe-4S] iron-sulfur cluster + SufBCD scaffold complex  (cytosol)
   Genes: WP_072796229.1 and WP_072796233.1 and WP_072796235.1 and WP_072796237.1

78. Lipoate synthase
   [4Fe-4S] iron-sulfur cluster + 2 S-Adenosyl-L-methionine + H+ + Nicotinamide adenine dinucleotide + Octanoate (protein bound) -> [2Fe-2S] iron-sulfur cluster + 2 5'-Deoxyadenosine + 2 Fe2+ + Lipoate (protein bound) + 2 L-Methionine + Nicotinamide adenine dinucleotide - reduced  (cytosol)
   Genes: WP_072798875.1

79. Biotin synthase
   [2Fe-2S] iron-sulfur cluster + S-Adenosyl-L-methionine + Dethiobiotin -> [2Fe-1S] desulfurated iron-sulfur cluster + Biotin + 5'-Deoxyadenosine + H+ + L-Methionine  (cytosol)
   Genes: WP_072796639.1

80. SUF [2Fe-2S] regeneration
   [2Fe-1S] desulfurated iron-sulfur cluster + ATP + H2O + SufBCD scaffold complex + SufSE with bound sulfur -> ADP + 5 H+ + Phosphate + SufBCD with bound [2Fe-2S] cluster + SufSE sulfur acceptor complex  (cytosol)
   Genes: WP_072796226.1 and WP_072796231.1 and WP_072796233.1 and WP_072796235.1 and WP_072796237.1

81. SUF [2Fe-2S] Transfer
   4 H+ + SufBCD with bound [2Fe-2S] cluster -> [2Fe-2S] iron-sulfur cluster + SufBCD scaffold complex  (cytosol)
   Genes: WP_072796229.1 and WP_072796233.1 and WP_072796235.1 and WP_072796237.1

82. SUF Cysteine desulfuration
   L-Cysteine + SufSE sulfur acceptor complex -> L-Alanine + SufSE with bound sulfur  (cytosol)
   Genes: WP_072796226.1 and WP_072796231.1

83. Sirohydrochlorin ferrochelatase, EC 4.99.1.4
   Fe2+ + Sirohydrochlorin -> 3 H+ + Siroheme  (cytosol)
   Genes: WP_072797314.1

84. Gamma-glutamylcysteine synthetase, EC 6.3.2.2
   ATP + L-Cysteine + L-Glutamate -> ADP + Gamma-L-Glutamyl-L-cysteine + H+ + Phosphate  (cytosol)
   Genes: WP_072794906.1

85. Glutathione synthetase, EC 6.3.2.3
   ATP + Gamma-L-Glutamyl-L-cysteine + Glycine -> ADP + Reduced glutathione + H+ + Phosphate  (cytosol)
   Genes: WP_072795643.1

86. Formaldehyde glutathione ligase (spontaneous), EC 4.4.1.22
   Formaldehyde + Reduced glutathione <-> Hydroxymethylglutathione  (cytosol)
   Genes: none (spontaneous)

87. Formaldehyde dehydrogenase, EC 1.1.1, 1.1.1.284
   Hydroxymethylglutathione + Nicotinamide adenine dinucleotide <-> S-Formylglutathione + H+ + Nicotinamide adenine dinucleotide - reduced  (cytosol)
   Genes: WP_072795051.1

88. S-Formylglutathione hydralase, EC 3.1.2.12
   S-Formylglutathione + H2O -> Formate + Reduced glutathione + H+  (cytosol)
   Genes: WP_072795105.1

89. Glutathione oxidoreductase, EC 1.8.1.7
   Oxidized glutathione + H+ + Nicotinamide adenine dinucleotide phosphate - reduced <-> 2 Reduced glutathione + Nicotinamide adenine dinucleotide phosphate  (cytosol)
   Genes: WP_072795997.1 or WP_072798429.1

90. Glutathione hydralase (periplasmic), EC 3.4.19, 3.4.19.13
   Reduced glutathione + H2O -> Cys-Gly + L-Glutamate  (periplasm)
   Genes: WP_072798023.1

91. GTP cyclohydrolase I, EC 3.5.4.16
   GTP + H2O -> 2-Amino-4-hydroxy-6-(erythro-1,2,3-trihydroxypropyl)dihydropteridine triphosphate + Formate + H+  (cytosol)
   Genes: WP_072795619.1

92. Dihydroneopterin triphosphate pyrophosphatase, EC 3.6.1.67
   2-Amino-4-hydroxy-6-(erythro-1,2,3-trihydroxypropyl)dihydropteridine triphosphate + H2O -> Dihydroneopterin monophosphate + H+ + Diphosphate  (cytosol)
   Genes: WP_072796968.1 or WP_072798588.1 or WP_072798787.1 or WP_072799661.1

93. Dihydroneopterin monophosphate dephosphorylase, EC 3.6.1.-
   Dihydroneopterin monophosphate + H2O -> Dihydroneopterin + Phosphate  (cytosol)
   Genes: WP_072796968.1 or WP_072798588.1 or WP_072799661.1

94. Dihydroneopterin aldolase reversible, EC 4.1.2.25
   Dihydroneopterin <-> 6-hydroxymethyl dihydropterin + Glycolaldehyde  (cytosol)
   Genes: WP_072794794.1

95. 6-hydroxymethyl-dihydropterin pyrophosphokinase, EC 2.7.6.3
   6-hydroxymethyl dihydropterin + ATP -> 6-hydroxymethyl-dihydropterin pyrophosphate + AMP + H+  (cytosol)
   Genes: WP_072794789.1 or WP_072794793.1

96. GTP cyclohydrolase II (25drapp), EC 3.5.4.25
   GTP + 3 H2O -> 2,5-Diamino-6-(ribosylamino)-4-(3H)-pyrimidinone 5'-phosphate + Formate + 2 H+ + Diphosphate  (cytosol)
   Genes: WP_072798789.1

97. Diaminohydroxyphosphoribosylaminopryrimidine deaminase (25drapp), EC 3.5.4.26
   2,5-Diamino-6-(ribosylamino)-4-(3H)-pyrimidinone 5'-phosphate + H+ + H2O -> 5-Amino-6-(5'-phosphoribosylamino)uracil + Ammonium  (cytosol)
   Genes: WP_072797090.1 or WP_072799619.1

98. 5-amino-6-(5-phosphoribosylamino)uracil reductase, EC 1.1.1.193
   5-Amino-6-(5'-phosphoribosylamino)uracil + H+ + Nicotinamide adenine dinucleotide phosphate - reduced -> 5-Amino-6-(5'-phosphoribitylamino)uracil + Nicotinamide adenine dinucleotide phosphate  (cytosol)
   Genes: WP_072797090.1 or WP_072799619.1

99. Pyrimidine phosphatase, EC 3.1.3.-
   5-Amino-6-(5'-phosphoribitylamino)uracil + H2O -> 4-(1-D-Ribitylamino)-5-aminouracil + Phosphate  (cytosol)

100. GTP diphosphokinase, EC 2.7.6.5
   ATP + GTP -> AMP + Guanosine 3'-diphosphate 5'-triphosphate + H+  (cytosol)
   Genes: WP_072799048.1

101. Guanosine-5'-triphosphate,3'-diphosphate diphosphatase, EC 3.6.1.40
   Guanosine 3'-diphosphate 5'-triphosphate + H2O -> H+ + Phosphate + Guanosine 3',5'-bis(diphosphate)  (cytosol)
   Genes: WP_072794900.1

102. Guanosine-3',5'-bis(diphosphate) 3'-diphosphatase, EC 3.1.7.2
   H2O + Guanosine 3',5'-bis(diphosphate) -> GDP + Diphosphate  (cytosol)
   Genes: WP_072797521.1

103. Hydroxyethylthiazole kinase, EC 2.7.1.50
   4-Methyl-5-(2-hydroxyethyl)-thiazole + ATP -> 4-Methyl-5-(2-phosphoethyl)-thiazole + ADP + H+  (cytosol)

104. Hydroxymethylpyrimidine kinase (ATP), EC 2.7.1.49
   4-Amino-5-hydroxymethyl-2-methylpyrimidine + ATP -> 4-Amino-2-methyl-5-phosphomethylpyrimidine + ADP + H+  (cytosol)
   Genes: WP_072794774.1 or WP_072794775.1 or WP_072795817.1

105. Phosphomethylpyrimidine kinase, EC 2.7.4.7
   4-Amino-2-methyl-5-phosphomethylpyrimidine + ATP -> 2-Methyl-4-amino-5-hydroxymethylpyrimidine diphosphate + ADP  (cytosol)
   Genes: WP_072794774.1 or WP_072794775.1

106. 2-Methyl-4-amino-5-hydroxymethylpyrimidine diphosphatase
   2-Methyl-4-amino-5-hydroxymethylpyrimidine diphosphate + H2O -> 4-Amino-2-methyl-5-phosphomethylpyrimidine + H+ + Phosphate  (cytosol)
   Genes: WP_072796992.1

107. Lipoyl(octanoyl) transferase
   H+ + Octanoyl-ACP (n-C8:0ACP) -> Acyl carrier protein + Octanoate (protein bound)  (cytosol)
   Genes: WP_072798834.1

108. 3-methyl-2-oxobutanoate hydroxymethyltransferase, EC 2.1.2.11
   3-Methyl-2-oxobutanoate + H2O + 5,10-Methylenetetrahydrofolate -> 2-Dehydropantoate + 5,6,7,8-Tetrahydrofolate  (cytosol)
   Genes: WP_072794790.1

109. 2-dehydropantoate 2-reductase, EC 1.1.1.169
   2-Dehydropantoate + H+ + Nicotinamide adenine dinucleotide phosphate - reduced -> Nicotinamide adenine dinucleotide phosphate + (R)-Pantoate  (cytosol)
   Genes: WP_072794965.1 or WP_084063541.1 or WP_084063576.1

110. NAD diphosphatase, EC 3.6.1.9
   H2O + Nicotinamide adenine dinucleotide -> AMP + 2 H+ + NMN  (cytosol)
   Genes: WP_072798289.1 or WP_072799069.1

111. Nicotinamide-nucleotide adenylyltransferase, EC 2.7.7.18
   ATP + H+ + NMN -> Nicotinamide adenine dinucleotide + Diphosphate  (cytosol)
   Genes: WP_072798822.1 or WP_072799803.1

112. NAD kinase, EC 2.7.1.23
   ATP + Nicotinamide adenine dinucleotide -> ADP + H+ + Nicotinamide adenine dinucleotide phosphate  (cytosol)
   Genes: WP_072799318.1

113. NAD nucleosidase, EC 3.5.1.-
   H2O + Nicotinamide adenine dinucleotide -> ADPribose + H+ + Nicotinamide  (cytosol)

114. Nicotinamidase, EC 3.5.1.19
   H2O + Nicotinamide -> Nicotinate + Ammonium  (cytosol)
   Genes: WP_072796559.1 or WP_072798313.1

115. NAD synthase (nh3), EC 6.3.1.5
   ATP + Deamino-NAD+ + Ammonium -> AMP + H+ + Nicotinamide adenine dinucleotide + Diphosphate  (cytosol)
   Genes: WP_072799562.1

116. Naphthoate synthase, EC 4.1.3.36
   O-Succinylbenzoyl-CoA -> Coenzyme A + 1,4-Dihydroxy-2-naphthoate  (cytosol)
   Genes: WP_072797998.1 or WP_072798474.1

117. Ribosylnicotinamide kinase, EC 2.7.1.22
   ATP + N Ribosylnicotinamide C11H15N2O5 -> ADP + H+ + NMN  (cytosol)
   Genes: WP_072796584.1

118. Tyrosine lyase, EC 4.1.99.19
   S-Adenosyl-L-methionine + Nicotinamide adenine dinucleotide phosphate - reduced + L-Tyrosine -> P-Cresol + 5'-Deoxyadenosine + Dehydroglycine + H+ + L-Methionine + Nicotinamide adenine dinucleotide phosphate  (cytosol)
   Genes: WP_072795973.1

119. Coproporphyrinogen oxidase (O2 required), EC 1.3.3.3
   Coproporphyrinogen III + 2 H+ + O2 -> 2 CO2 + 2 H2O + Protoporphyrinogen IX  (cytosol)
   Genes: WP_072795274.1

120. Protoporphyrinogen oxidase (aerobic), EC 1.3.3.4
   1.5 O2 + Protoporphyrinogen IX -> 3 H2O + Protoporphyrin  (cytosol)
   Genes: WP_072794773.1 or WP_072797416.1 or WP_072798925.1

121. Oxygen Independent coproporphyrinogen-III oxidase, EC 1.3.99.22
   2 S-Adenosyl-L-methionine + Coproporphyrinogen III -> 2 CO2 + 2 5'-Deoxyadenosine + 2 L-Methionine + Protoporphyrinogen IX  (cytosol)
   Genes: WP_072794834.1 or WP_072796283.1

122. Glutamate-1-semialdehyde aminotransferase, EC 5.4.3.8
   L-Glutamate 1-semialdehyde <-> 5-Amino-4-oxopentanoate  (cytosol)
   Genes: WP_072794776.1

123. Porphobilinogen synthase, EC 4.2.1.24
   2 5-Amino-4-oxopentanoate -> H+ + 2 H2O + Porphobilinogen  (cytosol)
   Genes: WP_072795869.1

124. Hydroxymethylbilane synthase, EC 4.3.1.8
   H2O + 4 Porphobilinogen -> Hydroxymethylbilane + 4 Ammonium  (cytosol)
   Genes: WP_072794868.1

125. Uroporphyrinogen-III synthase, EC 4.2.1.75
   Hydroxymethylbilane -> H2O + Uroporphyrinogen III  (cytosol)
   Genes: WP_072794869.1

126. Uroporphyrinogen methyltransferase, EC 2.1.1.107
   2 S-Adenosyl-L-methionine + Uroporphyrinogen III -> 2 S-Adenosyl-L-homocysteine + Dihydrosirohydrochlorin + H+  (cytosol)
   Genes: WP_072794870.1 or WP_072797314.1

127. Sirohydrochlorin dehydrogenase (NAD), EC 1.3.1.76
   Dihydrosirohydrochlorin + Nicotinamide adenine dinucleotide -> H+ + Nicotinamide adenine dinucleotide - reduced + Sirohydrochlorin  (cytosol)
   Genes: WP_072797314.1

128. Uroporphyrinogen decarboxylase (uroporphyrinogen III), EC 4.1.1.37
   4 H+ + Uroporphyrinogen III -> 4 CO2 + Coproporphyrinogen III  (cytosol)
   Genes: WP_072799629.1

129. Glutamyl-tRNA reductase, EC 1.2.1.70
   L-Glutamyl-tRNA(Glu) + H+ + Nicotinamide adenine dinucleotide phosphate - reduced -> L-Glutamate 1-semialdehyde + Nicotinamide adenine dinucleotide phosphate + TRNA (Glu)  (cytosol)
   Genes: WP_072798921.1

130. Glutamyl-tRNA synthetase, EC 6.1.1.24
   ATP + L-Glutamate + TRNA (Glu) -> AMP + L-Glutamyl-tRNA(Glu) + Diphosphate  (cytosol)
   Genes: WP_072794785.1 or WP_072796882.1

Genes: WP_072796992.1, WP_072799007.1, WP_072796907.1, WP_084063525.1, WP_072795492.1, WP_072799622.1, WP_072796083.1, WP_072797505.1, WP_072796891.1, WP_072797090.1, WP_072799619.1, WP_072795864.1, WP_072799023.1, WP_072794876.1, WP_072794892.1, WP_072794893.1, WP_072794894.1, WP_072796639.1, WP_072798916.1, WP_072797652.1, WP_072795274.1, WP_072794834.1, WP_072796283.1, WP_072799617.1, WP_072798802.1, WP_072797305.1, WP_072795566.1, WP_072798474.1, WP_072797035.1, WP_072794794.1, WP_072796120.1, WP_072798792.1, WP_072798034.1, WP_072796968.1, WP_072798588.1, WP_072799661.1, WP_072798787.1, WP_072796701.1, WP_072794965.1, WP_084063541.1, WP_084063576.1, WP_072799461.1, WP_072798790.1, WP_072795786.1, WP_072796324.1, WP_072794872.1, WP_072795051.1, WP_072797384.1, WP_072799589.1, WP_072795013.1, WP_072795052.1, WP_072794776.1, WP_072794906.1, WP_072798921.1, WP_072794785.1, WP_072796882.1, WP_072795997.1, WP_072798429.1, WP_072798023.1, WP_072795643.1, WP_072795619.1, WP_072798789.1, WP_072794900.1, WP_072799048.1, WP_072795845.1, WP_072795232.1, WP_072794868.1, WP_072794774.1, WP_072794775.1, WP_072795817.1, WP_072794789.1, WP_072794793.1, WP_072798229.1, WP_072799583.1, WP_072798834.1, WP_072798875.1, WP_072795022.1, WP_072797913.1, WP_072797911.1, WP_072794877.1, WP_072794790.1, WP_072794875.1, WP_072794878.1, WP_072798926.1, WP_072798289.1, WP_072799069.1, WP_072799318.1, WP_072799562.1, WP_072798822.1, WP_072799803.1, WP_072796559.1, WP_072798313.1, WP_072797947.1, WP_072797998.1, WP_072799600.1, WP_072798028.1, WP_072794873.1, WP_072796081.1, WP_072794791.1, WP_072795127.1, WP_072796622.1, WP_072795965.1, WP_072799041.1, WP_072796980.1, WP_072799890.1, WP_072795869.1, WP_072795896.1, WP_072797521.1, WP_072794773.1, WP_072797416.1, WP_072798925.1, WP_072795873.1, WP_072797048.1, WP_072796831.1, WP_072799616.1, WP_072796584.1, WP_072796226.1, WP_072796231.1, WP_072796233.1, WP_072796235.1, WP_072796237.1, WP_072796229.1, WP_072795105.1, WP_072797314.1, WP_072799612.1, WP_072795973.1, WP_072799459.1, WP_072794870.1, WP_072794869.1, WP_072799629.1

Subsystem: Cofactor and Prosthetic Group Biosynthesis